MapMan bin: RNA biosynthesis > transcriptional regulation > MYB  transcription factor superfamily
Species: Vaccinium macrocarpon
Database: MapMan bin assignment (PLAZA 5.0)
Identifier: 15.5.2
Parent bin: RNA biosynthesis > transcriptional regulation
Child terms with annotated genes: RNA biosynthesis > transcriptional regulation > MYB  transcription factor superfamily > transcription factor (MYB) (103); RNA biosynthesis > transcriptional regulation > MYB  transcription factor superfamily > transcription factor (MYB-related) (32); RNA biosynthesis > transcriptional regulation > MYB  transcription factor superfamily > transcription factor (GARP) (31); RNA biosynthesis > transcriptional regulation > MYB  transcription factor superfamily > transcription factor (REVEILLE) (7)

RNA biosynthesis > transcriptional regulation > MYB  transcription factor superfamily > transcription factor (MYB) (103):
vmacro00311, vmacro00541, vmacro00885, vmacro00976, vmacro01275, vmacro01276, vmacro01663, vmacro02272, vmacro02379, vmacro02661, vmacro02981, vmacro03114, vmacro03267, vmacro03565, vmacro03788, vmacro03802, vmacro04087, vmacro04158, vmacro04232, vmacro04285, vmacro05375, vmacro05616, vmacro05680, vmacro05687, vmacro05695,
vmacro05841, vmacro05845, vmacro05912, vmacro05913, vmacro05916, vmacro06149, vmacro06527, vmacro06684, vmacro07299, vmacro07635, vmacro07698, vmacro07973, vmacro08486, vmacro08652, vmacro09299, vmacro09300, vmacro09604, vmacro10078, vmacro10570, vmacro10639, vmacro10829, vmacro11076, vmacro11403, vmacro11706, vmacro12255,
vmacro12475, vmacro12604, vmacro12663, vmacro12963, vmacro13105, vmacro13300, vmacro13302, vmacro13323, vmacro13969, vmacro14052, vmacro14140, vmacro14400, vmacro14401, vmacro14402, vmacro14504, vmacro14586, vmacro15030, vmacro15031, vmacro15033, vmacro15122, vmacro15165, vmacro16338, vmacro16547, vmacro16608, vmacro16638,
vmacro17183, vmacro17184, vmacro17358, vmacro17543, vmacro17710, vmacro18004, vmacro18051, vmacro18182, vmacro18259, vmacro18530, vmacro18774, vmacro18775, vmacro19316, vmacro19333, vmacro19380, vmacro19395, vmacro19797, vmacro20158, vmacro20160, vmacro20209, vmacro20952, vmacro21186, vmacro21267, vmacro21403, vmacro21483,
vmacro22039, vmacro22040, vmacro22453

RNA biosynthesis > transcriptional regulation > MYB  transcription factor superfamily > transcription factor (MYB-related) (32):
vmacro00012, vmacro00149, vmacro02099, vmacro02992, vmacro04531, vmacro04533, vmacro04648, vmacro05399, vmacro06840, vmacro06998, vmacro07262, vmacro07286, vmacro10064, vmacro10314, vmacro11760, vmacro12223, vmacro12879, vmacro13176, vmacro13903, vmacro14580, vmacro16002, vmacro16303, vmacro16578, vmacro17222, vmacro17488,
vmacro17673, vmacro18473, vmacro19343, vmacro20239, vmacro20439, vmacro20611, vmacro22656

RNA biosynthesis > transcriptional regulation > MYB  transcription factor superfamily > transcription factor (GARP) (31):
vmacro10535 vmacro14805 vmacro22538 vmacro10763 vmacro23164 vmacro02173 vmacro22937 vmacro23307 vmacro00477 vmacro07931 vmacro22499 vmacro12344 vmacro01264 vmacro15527 vmacro09151 vmacro03585 vmacro07600 vmacro15708 vmacro14196 vmacro03683 vmacro20683 vmacro21584 vmacro00285 vmacro03586 vmacro10378
vmacro00073 vmacro19984 vmacro09241 vmacro09247 vmacro00350 vmacro20309

RNA biosynthesis > transcriptional regulation > MYB  transcription factor superfamily > transcription factor (REVEILLE) (7):
- vmacro06624
- vmacro09812
- vmacro12635
- vmacro13238
- vmacro18512
- vmacro20067
- vmacro20473
